Pathway: Pentose phosphate pathway - Halomonas kashgarensis
KEGG pathway hka00030
Organism: Halomonas kashgarensis (Prokaryotes > Bacteria > other Gammaproteobacteria > Halomonas)
The steps and any description are KEGG's general ones. This genome's genes are matched to them by orthology.
Only part of this genome's gene assignments is listed here.
Class: Metabolism > Carbohydrate metabolism

[Pentose phosphate pathway, non-oxidative phase, fructose-6P => ribose-5P (module M00007, complete in this genome)]
1) D-Fructose 6-phosphate + D-Glyceraldehyde 3-phosphate <=> D-Erythrose 4-phosphate + D-Xylulose 5-phosphate (R01067, EC 2.2.1.1). Catalysed by transketolase: tkt (R5M92_00270).
2) D-Erythrose 4-phosphate + D-Fructose 6-phosphate <=> Sedoheptulose 7-phosphate + D-Glyceraldehyde 3-phosphate. Sedoheptulose 7-phosphate + D-Glyceraldehyde 3-phosphate <=> D-Erythrose 4-phosphate + D-Fructose 6-phosphate (R08575, EC 2.2.1.2). Catalysed by transaldolase: tal (R5M92_02750).
3) Sedoheptulose 7-phosphate + D-Glyceraldehyde 3-phosphate <=> D-Ribose 5-phosphate + D-Xylulose 5-phosphate (R01641, EC 2.2.1.1). Catalysed by transketolase: tkt.
4) D-Xylulose 5-phosphate <=> D-Ribulose 5-phosphate. D-Ribulose 5-phosphate <=> D-Xylulose 5-phosphate (R01529, EC 5.1.3.1). Catalysed by ribulose-phosphate 3-epimerase: rpe (R5M92_02415).
5) D-Ribulose 5-phosphate <=> D-Ribose 5-phosphate. D-Ribose 5-phosphate <=> D-Ribulose 5-phosphate (R01056, EC 5.3.1.6). Catalysed by ribose 5-phosphate isomerase A: rpiA (R5M92_00100).

[Pentose phosphate pathway (Pentose phosphate cycle) (module M00004, partly present)]
1) beta-D-Glucose 6-phosphate => D-Glucono-1,5-lactone 6-phosphate. beta-D-Glucose 6-phosphate + NADP+ <=> D-Glucono-1,5-lactone 6-phosphate + NADPH + H+ (R02736, EC 1.1.1.363, 1.1.1.49). Catalysed by glucose-6-phosphate 1-dehydrogenase: zwf (R5M92_03205). Alternatively: beta-D-Glucose 6-phosphate + NAD+ <=> D-Glucono-1,5-lactone 6-phosphate + NADH + H+ (R10907, EC 1.1.1.363). Catalysed by glucose-6-phosphate 1-dehydrogenase: zwf.
2) D-Glucono-1,5-lactone 6-phosphate => 6-Phospho-D-gluconate. Reaction R02035.
3) 6-Phospho-D-gluconate => D-Ribulose 5-phosphate. Reaction R01528 or R10221.
4) D-Ribulose 5-phosphate <=> D-Xylulose 5-phosphate. Reaction R01529 (rpe), as in step 4 of module M00007.
5) From the product of step 3: D-Ribulose 5-phosphate <=> D-Ribose 5-phosphate. Reaction R01056 (rpiA), as in step 5 of module M00007.
6) D-Ribose 5-phosphate + D-Xylulose 5-phosphate <=> Sedoheptulose 7-phosphate + D-Glyceraldehyde 3-phosphate. Reaction R01641 (tkt), as in step 3 of module M00007.
7) Sedoheptulose 7-phosphate + D-Glyceraldehyde 3-phosphate <=> D-Erythrose 4-phosphate + D-Fructose 6-phosphate. Reaction R08575 (tal), as in step 2 of module M00007.
8) D-Erythrose 4-phosphate + D-Xylulose 5-phosphate <=> D-Fructose 6-phosphate + D-Glyceraldehyde 3-phosphate. Reaction R01067 (tkt), as in step 1 of module M00007.
9) D-Fructose 6-phosphate <=> alpha-D-Glucose 6-phosphate. alpha-D-Glucose 6-phosphate <=> D-Fructose 6-phosphate (R13199, EC 5.3.1.9). Catalysed by glucose-6-phosphate isomerase: pgi (R5M92_07290).
10) alpha-D-Glucose 6-phosphate <=> beta-D-Glucose 6-phosphate (R02739, EC 5.3.1.9). Catalysed by glucose-6-phosphate isomerase: pgi.

[Further reactions]
  D-Fructose 1,6-bisphosphate <=> D-Glyceraldehyde 3-phosphate. D-Fructose 1,6-bisphosphate <=> Glycerone phosphate + D-Glyceraldehyde 3-phosphate (R01068, EC 4.1.2.13). Catalysed by fructose-bisphosphate aldolase, class II: fba (R5M92_00245).
  6-Phospho-D-gluconate => 2-Dehydro-3-deoxy-6-phospho-D-gluconate. 6-Phospho-D-gluconate <=> 2-Dehydro-3-deoxy-6-phospho-D-gluconate + H2O (R02036, EC 4.2.1.12). Catalysed by phosphogluconate dehydratase: edd (R5M92_03230).
  alpha-D-Glucose 6-phosphate <=> beta-D-Fructose 6-phosphate (R02740, EC 5.3.1.9). Catalysed by glucose-6-phosphate isomerase: pgi.

[Modules complete in this genome]
  Pentose phosphate pathway, non-oxidative phase, fructose-6P => ribose-5P (M00007)
